One subsystem of EMBL GEMs Flavobacterium degerlachei DSM 15718, a genome-scale metabolic model of Flavobacterium degerlachei DSM 15718: 3 reactions and 3 genes.
The model file names no subsystems; reactions are grouped by the subsystem or pathway that their identifiers have in BiGG, VMH, KEGG or MetaCyc, so a group may be only a fragment of its pathway.

reaction | equation | compartment | EC | gene rule | PMID
ACP1 FMN | FMN + H2O -> Phosphate + Riboflavin | cytosol | 3.1.3.2 | WP_091431440.1 | -
GTP cyclohydrolase II | GTP + 3 H2O -> Formate + 2 H+ + Diphosphate + 2 5 Diamino 6 hydroxy 4 5 phosphoribosylamino pyrimidine | cytosol | - | WP_091430286.1 | -
Diaminohydroxyphosphoribosylaminopyrimidine deaminase | H+ + H2O + 2 5 Diamino 6 hydroxy 4 5 phosphoribosylamino pyrimidine -> 5-Amino-6-(5'-phosphoribosylamino)uracil + Ammonium | cytosol | - | WP_091431031.1 | -

Subsystem: Riboflavin metabolism